Organism: Acidovorax soli. Proteins placed by automatic annotation (unreviewed entries).

Sub-pathway: L-glutamate 5-semialdehyde from L-glutamate
Step 1 of 2: glutamate 5-kinase (EC 2.7.2.11). Genes: proB (SAMN05421875_14616, A0A1H4F234), proB (HNP48_003824, A0A7X0UAE2)
  L-glutamate + ATP = L-glutamyl 5-phosphate + ADP [RHEA:14877]
Step 2 of 2: glutamate-5-semialdehyde dehydrogenase (EC 1.2.1.41). Genes: proA (SAMN05421875_14415, A0A1H4EZT5), proA (HNP48_000890, A0A7X0U7M5)
  L-glutamate 5-semialdehyde + phosphate + NADP(+) = L-glutamyl 5-phosphate + NADPH + H(+) [RHEA:19541]

Sub-pathway: L-proline from L-glutamate 5-semialdehyde
Step 1 of 1: pyrroline-5-carboxylate reductase (EC 1.5.1.2). Genes: proC (SAMN05421875_11053, A0A1H4AFG8), proC (HNP48_006769, A0A7X0UDE0)
  L-proline + NAD(+) = (S)-1-pyrroline-5-carboxylate + NADH + 2 H(+) [RHEA:14105]
  L-proline + NADP(+) = (S)-1-pyrroline-5-carboxylate + NADPH + 2 H(+) [RHEA:14109]
Step 1 of 1: pyrroline-5-carboxylate reductase (EC 1.5.1.2). Genes: proC (HNP48_004012, A0A7X0PGQ8)
  L-proline + NADP(+) = (S)-1-pyrroline-5-carboxylate + NADPH + 2 H(+) [RHEA:14109]
  L-proline + NAD(+) = (S)-1-pyrroline-5-carboxylate + NADH + 2 H(+) [RHEA:14105]

Pathway: L-proline biosynthesis (amino-acid biosynthesis) in Acidovorax soli.
